Achn166731 targets
Actinidia chinensis, PlantRegMap

Method: promoter scan with the factor's binding motif, no further support

Genes with the motif in their promoter (356):
Achn082851, Achn005911, Achn059231, Achn332401, Achn030811, Achn214891, Achn381161, Achn050051, Achn127421, Achn013871, Achn327281, Achn125781, Achn354851, Achn177791, Achn227331, Achn236791, Achn379991, Achn303651, Achn379451, Achn100111, Achn302831, Achn128421, Achn038831, Achn292931, Achn116251,
Achn003761, Achn015821, Achn003091, Achn016751, Achn015691, Achn083921, Achn231991, Achn122871, Achn293091, Achn363831, Achn240581, Achn283931, Achn026291, Achn183791, Achn385861, Achn245771, Achn077151, Achn350161, Achn117821, Achn077301, Achn003691, Achn082981, Achn085671, Achn213521, Achn016741,
Achn043831, Achn178191, Achn143601, Achn321561, Achn291051, Achn286221, Achn167811, Achn351221, Achn330231, Achn204111, Achn324031, Achn087471, Achn000871, Achn118681, Achn295001, Achn182881, Achn183171, Achn336611, Achn316871, Achn168601, Achn282561, Achn204281, Achn203721, Achn145621, Achn272411,
Achn034291, Achn337621, Achn108121, Achn295621, Achn276011, Achn168471, Achn201411, Achn080731, Achn278521, Achn151401, Achn128981, Achn114681, Achn230001, Achn349211, Achn199851, Achn182281, Achn372921, Achn280501, Achn267371, Achn333931, Achn242901, Achn389531, Achn063071, Achn263141, Achn226031,
Achn041281, Achn347611, Achn280211, Achn050781, Achn088511, Achn264011, Achn166891, Achn223611, Achn085511, Achn304111, Achn033381, Achn037761, Achn112931, Achn375741, Achn224781, Achn369481, Achn126671, Achn118941, Achn113531, Achn057361, Achn190551, Achn312121, Achn077141, Achn054171, Achn064391,
Achn131261, Achn231541, Achn352121, Achn080801, Achn101111, Achn066941, Achn025971, Achn231651, Achn057881, Achn036241, Achn012571, Achn319671, Achn281071, Achn024721, Achn107881, Achn011871, Achn253941, Achn304521, Achn373161, Achn302501, Achn238221, Achn035001, Achn005711, Achn249891, Achn125181,
Achn300761, Achn054061, Achn124851, Achn050261, Achn238661, Achn132831, Achn211951, Achn072441, Achn059171, Achn119871, Achn193891, Achn330671, Achn082951, Achn258271, Achn071851, Achn099361, Achn237161, Achn386521, Achn234721, Achn116701, Achn000091, Achn219671, Achn038201, Achn370631, Achn215461,
Achn313371, Achn066681, Achn090601, Achn262441, Achn196241, Achn306641, Achn130061, Achn118901, Achn034011, Achn376771, Achn269241, Achn115291, Achn239911, Achn297251, Achn388281, Achn349051, Achn206011, Achn333941, Achn182181, Achn119271, Achn252551, Achn273341, Achn173771, Achn328821, Achn248931,
Achn067721, Achn081611, Achn134381, Achn059671, Achn137191, Achn330121, Achn143161, Achn121021, Achn272661, Achn065231, Achn285981, Achn064481, Achn254461, Achn194431, Achn077411, Achn369601, Achn389091, Achn190261, Achn008581, Achn285681, Achn113521, Achn366001, Achn310431, Achn246131, Achn088851,
Achn132641, Achn202911, Achn066151, Achn293551, Achn040111, Achn226821, Achn205941, Achn031641, Achn009711, Achn016761, Achn205021, Achn343931, Achn197561, Achn103441, Achn171421, Achn367961, Achn106131, Achn063171, Achn048821, Achn231471, Achn310461, Achn181801, Achn309301, Achn067571, Achn187051,
Achn235991, Achn376461, Achn125611, Achn117661, Achn132081, Achn055701, Achn372411, Achn014531, Achn063781, Achn343581, Achn221781, Achn342231, Achn068981, Achn050801, Achn173711, Achn069901, Achn111141, Achn028291, Achn255191, Achn297511, Achn166561, Achn043981, Achn372131, Achn156351, Achn088301,
Achn106441, Achn009631, Achn164861, Achn207711, Achn211391, Achn219071, Achn244611, Achn085531, Achn234131, Achn285581, Achn198711, Achn290371, Achn051771, Achn008681, Achn340831, Achn184651, Achn046361, Achn279211, Achn307751, Achn133391, Achn167921, Achn178461, Achn175581, Achn100711, Achn287591,
Achn299901, Achn325871, Achn273231, Achn012221, Achn110821, Achn307531, Achn375331, Achn017851, Achn199921, Achn233051, Achn316761, Achn099271, Achn016841, Achn075291, Achn018351, Achn299431, Achn221171, Achn137661, Achn032471, Achn201851, Achn275101, Achn000401, Achn366411, Achn379551, Achn275381,
Achn133491, Achn347041, Achn038741, Achn338221, Achn002311, Achn048411, Achn285521, Achn204271, Achn013861, Achn301351, Achn134581, Achn261771, Achn043481, Achn297571, Achn334601, Achn054351, Achn227271, Achn230661, Achn061531, Achn353261, Achn054361, Achn085331, Achn019051, Achn172961, Achn073431,
Achn346231, Achn284391, Achn383061, Achn132251, Achn322401, Achn111701
